# Sulfur relay system - Bifidobacterium thermophilum
KEGG pathway btp04122
Organism: Bifidobacterium thermophilum (Prokaryotes > Bacteria > Actinomycetota > Bifidobacterium)
The steps and any description are KEGG's general ones. This genome's genes are matched to them by orthology.
Class: Genetic Information Processing > Folding, sorting and degradation

## Interactions and regulation (reference wiring, genes placed by orthology)
  Key: -> activation, -| inhibition, => induced expression, =| repressed expression, --- binding, -+- dissociation, ..> indirect effect, -/- lost interaction, ... state change.
  D805_0148 [thiS] -> D805_0147 [thiF]

## Genes
  D805_0147: thiamine biosynthesis protein ThiF [K03148; EC 2.7.7.73]
  D805_0148: sulfur carrier protein [K03154]
  D805_1311: putative pyridoxal-phosphate-dependent aminotransferase [K04487; EC 2.8.1.7]
